One subsystem of EMBL GEMs Pseudodonghicola xiamenensis DSM 18339, a genome-scale metabolic model of Pseudodonghicola xiamenensis DSM 18339: 7 reactions and 6 genes.
The model file names no subsystems; reactions are grouped by the subsystem or pathway that their identifiers have in BiGG, VMH, KEGG or MetaCyc, so a group may be only a fragment of its pathway.

reaction | equation | compartment | EC | gene rule | PMID
3  nucleotidase  3  AMP | H2O + 3'-AMP -> Adenosine + Phosphate | cytosol | 3.1.3.6 | WP_028094922.1 | -
3  nucleotidase  3  UMP | H2O + 3'-UMP -> Phosphate + Uridine | cytosol | 3.1.3.6 | WP_028094922.1 | -
3  nucleotidase  3  cMP | H2O + 3'-cmp -> Cytidine + Phosphate | cytosol | 3.1.3.6 | WP_028094922.1 | -
3  nucleotidase  guanosine 3  phosphate | H2O + 3'-GMP -> Guanosine + Phosphate | cytosol | 3.1.3.6 | WP_028094922.1 | -
Phosphoribosylformylglycinamidine synthase | ATP + N2-Formyl-N1-(5-phospho-D-ribosyl)glycinamide + L-Glutamine + H2O -> ADP + 2-(Formamido)-N1-(5-phospho-D-ribosyl)acetamidine + L-Glutamate + 2 H+ + Phosphate | cytosol | 6.3.5.3 | WP_028094176.1 and WP_028094177.1 and WP_028094193.1 | -
Phosphoribosylaminoimidazole synthetase | ATP + 2-(Formamido)-N1-(5-phospho-D-ribosyl)acetamidine -> ADP + 5-amino-1-(5-phospho-D-ribosyl)imidazole + H+ + Phosphate | cytosol | 6.3.3.1 | WP_028094208.1 | -
Uricase | 2 H2O + O2 + Urate -> Allantoin + CO2 + Hydrogen peroxide | cytosol | 1.7.3.3 | WP_028092799.1 | -

Subsystem: Nucleotides and nucleic acids